methanol oxidation to formaldehyde IV in Paragemmobacter aquarius
Subsystem of Gemmobacter-aquarius (paromita98/RECONSTRUCTION-OF-GENOME-SCALE-METABOLIC-MODEL), a genome-scale metabolic model of Paragemmobacter aquarius. It holds 4 reactions and 1 gene.

1. hydrogen-peroxide:hydrogen-peroxide oxidoreductase, EC 1.11.1.6, 1.11.1.21
   2 H2O2 → 2 H2O + O2  (cytosol)
   Genes: NZ_CP028919_1_191968_194004

2. methanol:hydrogen-peroxide oxidoreductase, EC 1.11.1.6, 1.11.1.21
   H2O2 + Methanol → 2 H2O + Formaldehyde  (cytosol)
   Genes: NZ_CP028919_1_191968_194004

3. Methanol:oxygen oxidereductase, EC 1.1.3.13, 1.1.3.31
   O2 + Methanol → H2O2 + Formaldehyde  (cytosol)

4. Hydorogen-peroxide:hydrogen-peroxide oxidoreductase, EC 1.11.1.6, 1.11.1.21
   4 O2 + 2 3-Hydroxyanthranilate → 2 H+ + 2 H2O2 + 2 O2- + Cinnavalininate  (cytosol)
   Genes: NZ_CP028919_1_191968_194004